EMBL GEMs Actinophytocola xinjiangensis CGMCC 4 4663: Pentose phosphate pathway
Organism: Actinophytocola xinjiangensis CGMCC 4 4663
12 reactions and 14 genes.
The model file names no subsystems; reactions are grouped by the subsystem or pathway that their identifiers have in BiGG, VMH, KEGG or MetaCyc, so a group may be only a fragment of its pathway.

reaction | equation | compartment | EC | gene rule | PMID
Glucose 6-phosphate dehydrogenase | D-Glucose 6-phosphate + Nicotinamide adenine dinucleotide phosphate <-> 6-phospho-D-glucono-1,5-lactone + H+ + Nicotinamide adenine dinucleotide phosphate - reduced | cytosol | 1.1.1.49 | WP_075130708.1 | -
6-phosphogluconolactonase | 6-phospho-D-glucono-1,5-lactone + H2O -> 6-Phospho-D-gluconate + H+ | cytosol | 3.1.1.31 | WP_075130706.1 | -
6-phosphogluconate dehydratase | 6-Phospho-D-gluconate -> 2-Dehydro-3-deoxy-D-gluconate 6-phosphate + H2O | cytosol | 4.2.1.12 | WP_075130937.1 | -
2-dehydro-3-deoxy-phosphogluconate aldolase | 2-Dehydro-3-deoxy-D-gluconate 6-phosphate -> Glyceraldehyde 3-phosphate + Pyruvate | cytosol | 4.1.2.55 | WP_075131787.1 | -
Transaldolase | Glyceraldehyde 3-phosphate + Sedoheptulose 7-phosphate <-> D-Erythrose 4-phosphate + D-Fructose 6-phosphate | cytosol | 2.2.1.2 | WP_075130710.1 | -
Transketolase | D-Erythrose 4-phosphate + D-Xylulose 5-phosphate <-> D-Fructose 6-phosphate + Glyceraldehyde 3-phosphate | cytosol | 2.2.1.1 | WP_075130711.1 or (WP_075138508.1 and WP_075138509.1) | -
Transketolase | Alpha-D-Ribose 5-phosphate + D-Xylulose 5-phosphate <-> Glyceraldehyde 3-phosphate + Sedoheptulose 7-phosphate | cytosol | 2.2.1.1 | WP_075130711.1 or (WP_075138508.1 and WP_075138509.1) | -
Phosphogluconate dehydrogenase | 6-Phospho-D-gluconate + Nicotinamide adenine dinucleotide phosphate -> CO2 + Nicotinamide adenine dinucleotide phosphate - reduced + D-Ribulose 5-phosphate | cytosol | 1.1.1.44 | WP_075131964.1 or WP_075136892.1 | -
Ribulose 5-phosphate 3-epimerase | D-Ribulose 5-phosphate <-> D-Xylulose 5-phosphate | cytosol | 5.1.3.1 | WP_084734505.1 | -
Ribose-5-phosphate isomerase | Alpha-D-Ribose 5-phosphate <-> D-Ribulose 5-phosphate | cytosol | 5.3.1.6 | WP_075134415.1 or WP_075134995.1 | -
Glucose 6 phosphate isomerase | D-Glucose 6-phosphate <-> Beta D glucose 6 phosphate | cytosol | 5.3.1.9 | WP_075130709.1 | -
Beta-D-Glucose-6-phosphate NADP+ 1-oxoreductase | Nicotinamide adenine dinucleotide phosphate + Beta D glucose 6 phosphate -> 6-phospho-D-glucono-1,5-lactone + H+ + Nicotinamide adenine dinucleotide phosphate - reduced | cytosol | 1.1.1.49 | - | -

Genes: WP_075131787.1, WP_075130937.1, WP_075130708.1, WP_075130709.1, WP_075131964.1, WP_075136892.1, WP_075130706.1, WP_084734505.1, WP_075134415.1, WP_075134995.1, WP_075130710.1, WP_075130711.1, WP_075138508.1, WP_075138509.1